D-glycero-D-manno-heptose 7-phosphate biosynthesis in Dyadobacter jiangsuensis

Class: Carbohydrate biosynthesis. Proteins placed by automatic annotation (unreviewed entries).

Sub-pathway: D-glycero-alpha-D-manno-heptose 7-phosphate and D-glycero-beta-D-manno-heptose 7-phosphate from sedoheptulose 7-phosphate
Step 1 of 1: D-sedoheptulose-7-phosphate isomerase (EC 5.3.1.28). Genes: gmhA (CLV60_12418, A0A2P8FEV2)
  2 D-sedoheptulose 7-phosphate = D-glycero-alpha-D-manno-heptose 7-phosphate + D-glycero-beta-D-manno-heptose 7-phosphate [RHEA:27489]
